A KEGG organism pathway
Organism: Apteryx mantelli mantelli (North Island brown kiwi) (Eukaryotes > Animals > Birds > Palaeognathae)
Derived from the reference map by orthology, which does not show that the pathway is active here.

Reactions
  Phosphatidylcholine => Linoleate. Phosphatidylcholine + H2O <=> 1-Acyl-sn-glycero-3-phosphocholine + Linoleate (R07064, EC 3.1.1.4). Catalysed by secretory phospholipase A2: PLA2G12B (106498586), 106490609, PLA2G10 (106482628), PLA2G1B (106486263), PLA2G12A (106491836), PLA2G3 (106487418), 106493419, 106493421; phospholipase B1, membrane-associated: PLB1 (106485470); cytosolic phospholipase A2: 106498104, 106498106, 106498151, 106498152, PLA2G4F (106498154), 106498170, PLA2G4E (106498179), 106498182, 106498213, PLA2G4A (106486026); calcium-independent phospholipase A2: PLA2G6 (106488934).
  Linoleate => 9(10)-EpOME. Linoleate + Oxygen + NADPH + H+ <=> 9(10)-EpOME + NADP+ + H2O (R07055, EC 1.14.14.1). Catalysed by cytochrome P450 family 2 subfamily C: 106498947, 106499405; cytochrome P450 family 3 subfamily A: 106495220, 106495217.
  Linoleate => 12(13)-EpOME. Linoleate + Oxygen + NADPH + H+ <=> 12(13)-EpOME + NADP+ + H2O (R07056, EC 1.14.14.1). Catalysed by cytochrome P450 family 2 subfamily C: 106498947, 106499405; cytochrome P450 family 3 subfamily A: 106495220, 106495217.

The pathway described above: Linoleic acid metabolism - Apteryx mantelli mantelli (North Island brown kiwi)
KEGG pathway aam00591
Class: Metabolism > Lipid metabolism
